MapMan bin: Lipid metabolism > sphingolipid biosynthesis > glycosylinositol phosphorylceramide (GIPC) biosynthesis > inositol phosphorylceramide glucuronosyltransferase (IPUT1)
Species: Magnolia biondii
Database: MapMan bin assignment (PLAZA 5.0)
Identifier: 5.4.14.2
Parent bin: Lipid metabolism > sphingolipid biosynthesis > glycosylinositol phosphorylceramide (GIPC) biosynthesis

Genes assigned to this bin (2):
- MBI07_g30495_MAGBIO
- MBI10_g37182_MAGBIO
